L-glutamate degradation via mesaconate pathway in Desulforamulus ruminis DSM 2154

Class: Amino-acid degradation. Proteins placed by automatic annotation (unreviewed entries).

Sub-pathway: acetate and pyruvate from L-glutamate
Step 1 of 4: methylaspartate mutase (EC 5.4.99.1). Genes: glmS (Desru_0924, F6DJY6), glmE (Desru_0926, F6DJY8)
  (2S,3S)-3-methyl-L-aspartate = L-glutamate [RHEA:12857]
Step 2 of 4: methylaspartate ammonia-lyase (EC 4.3.1.2). Genes: Desru_0927 (F6DJY9)
  (2S,3S)-3-methyl-L-aspartate = mesaconate + NH4(+) [RHEA:12829]
